One subsystem of Gut microbiome atlas model msp_0650, a genome-scale metabolic model of unclassified Agathobaculum (metagenomic species pangenome msp_0650): 6 reactions.
The model file names no subsystems; reactions are grouped by the subsystem or pathway that their identifiers have in BiGG, VMH, KEGG or MetaCyc, so a group may be only a fragment of its pathway.

1. ATP:D-glucose 6-phosphotransferase, EC 2.7.1.1, 2.7.1.2
   ATP + D-Glucose -> ADP + D-glucose-6-phosphate  (cytosol)

2. myo-Inositol:NAD+ 2-oxidoreductase, EC 1.1.1.18
   NADH + H+ + 2-Inosose -> NAD + L-Inositol  (cytosol)

3. 1D-myo-Inositol 3-phosphate phosphahydrolase, EC 3.1.3.25
   H2O + Inositol 3-phosphate -> Phosphate + H+ + L-Inositol  (cytosol)

4. dTTP:alpha-D-glucose-1-phosphate thymidylyltransferase, EC 2.7.7.24, 2.7.7.33
   Glucose-1-phosphate + TTP <-> PPi + dTDPglucose  (cytosol)

5. dTDP-4-dehydro-6-deoxy-D-glucose 3,5-epimerase, EC 5.1.3.13
   dTDP-4-oxo-6-deoxy-D-glucose <-> dTDP-4-oxo-L-rhamnose  (cytosol)

6. dTDP-6-deoxy-L-mannose:NADP+ 4-oxidoreductase, EC 1.1.1.133
   NADPH + H+ + dTDP-4-oxo-L-rhamnose -> NADP + dTDP-rhamnose  (cytosol)

Subsystem: Streptomycin biosynthesis